Heme O biosynthesis in Aliterella atlantica CENA595

Class: Porphyrin-containing compound metabolism. Proteins placed by automatic annotation (unreviewed entries).

Sub-pathway: heme O from protoheme
Step 1 of 1: heme o synthase (EC 2.5.1.141). Genes: ctaB (UH38_13735, A0A0D8ZVU0)
  heme b + (2E,6E)-farnesyl diphosphate + H2O = Fe(II)-heme o + diphosphate [RHEA:28070]
